Organism: Manihot esculenta
Source: MapMan bin assignment (MapMan store resource 540)

Genes assigned to this bin (1):
- LOC110627334 (uncharacterized LOC110627334)

MapMan bin: RNA processing > RNA homeostasis > Exosome complex > associated co-factor activities > regulatory cofactor (RIPR)
Identifier: 16.4.2.2.8
Parent bin: RNA processing > RNA homeostasis > Exosome complex > associated co-factor activities
